Phagosome - Oreochromis aureus (blue tilapia)
KEGG pathway oau04145
Organism: Oreochromis aureus (blue tilapia) (Eukaryotes > Animals > Fishes > other Teleostei)
Genes are placed on KEGG's reference pathway by orthology. The organism may not use every step.
Class: Cellular Processes > Transport and catabolism

Phagocytosis is the process of taking in relatively large particles by a cell, and is a central mechanism in the tissue remodeling, inflammation, and defense against infectious agents. A phagosome is formed when the specific receptors on the phagocyte surface recognize ligands on the particle surface. After formation, nascent phagosomes progressively acquire digestive characteristics. This maturation of phagosomes involves regulated interaction with the other membrane organelles, including recycling endosomes, late endosomes and lysosomes. The fusion of phagosomes and lysosomes releases toxic products that kill most bacteria and degrade them into fragments. However, some bacteria have strategies to escape the bactericidal mechanisms associated with phagocytosis and survive within host phagocytes.

Interactions and regulation (reference wiring, genes placed by orthology)
  The complex of eea1 + rab5ab group (rab5ab, rab5aa, rab5b, rab5c, 116329813 [RAB5C]) binds pik3c3.
  The complex of dync1h1 group (dync1h1, dync2h1, dync1i1a, dync1i2a, dync1li1, dync1li2, 116316287 [DYNC1I]) + rab7a group (rab7a, si:dkey-13a21.4, 116333814 [RAB7A], 116333874 [RAB7A], 116333875 [RAB7A], 116333929 [RAB7A]) + 116321125 [RILP] binds the complex of tuba5 group (tuba5, tuba1c, 116310264 [TUBA], 116312895 [TUBA], 116312900 [TUBA], 116312903 [TUBA], 116317224 [TUBA], 116317235 [TUBA], 116317244 [TUBA], 116320327 [TUBA], 116321977 [TUBA], 116336552 [TUBA], 120432674 [TUBA], 120433648 [TUBA]) + tubb4bl group (tubb4bl, tubb1, tubb5, tubb6, 116317083 [TUBB], 116318722 [TUBB], 116325054 [TUBB], 116325297 [TUBB], 116331927 [TUBB]).
  tuba5 group binds tubb4bl group.

Genes
  pik3c3 (116333579): phosphatidylinositol 3-kinase catalytic subunit type 3 [K00914; EC 2.7.1.137]
  pikfyve (116326814): 1-phosphatidylinositol 3-phosphate 5-kinase isoform X3 [K00921; EC 2.7.1.150]
  pik3cd (116309708): phosphatidylinositol 4,5-bisphosphate 3-kinase catalytic subunit delta isoform [K00922; EC 2.7.1.153]
  pik3ca (116315474): phosphatidylinositol 4,5-bisphosphate 3-kinase catalytic subunit alpha isoform [K00922; EC 2.7.1.153]
  116320408: phosphatidylinositol 4,5-bisphosphate 3-kinase catalytic subunit alpha isoform [K00922; EC 2.7.1.153]
  pik3cb (116321621): phosphatidylinositol 4,5-bisphosphate 3-kinase catalytic subunit beta isoform isoform X2 [K00922; EC 2.7.1.153]
  zgc:158659 (116327817): phosphatidylinositol 4,5-bisphosphate 3-kinase catalytic subunit alpha isoform [K00922; EC 2.7.1.153]
  alp3 (116316839): alkaline phosphatase, tissue-nonspecific isozyme [K01077; EC 3.1.3.1]
  alpl (116320302): alkaline phosphatase, tissue-nonspecific isozyme [K01077; EC 3.1.3.1]
  116335564: intestinal-type alkaline phosphatase-like [K01077; EC 3.1.3.1]
  alpi.1 (116335581): alkaline phosphatase, intestinal, tandem duplicate 1 [K01077; EC 3.1.3.1]
  116310791: cathepsin B-like [K01363; EC 3.4.22.1]
  116310792: cathepsin B-like [K01363; EC 3.4.22.1]
  ctsba (116313275): cathepsin B [K01363; EC 3.4.22.1]
  116327228: procathepsin L-like [K01365; EC 3.4.22.15]
  116327229: procathepsin L-like [K01365; EC 3.4.22.15]
  116327230: procathepsin L-like [K01365; EC 3.4.22.15]
  cts12 (116331178): procathepsin L [K01365; EC 3.4.22.15]
  ctsla (116333352): cathepsin La [K01365; EC 3.4.22.15]
  116334697: procathepsin L-like [K01365; EC 3.4.22.15]
  116334698: procathepsin L-like [K01365; EC 3.4.22.15]
  116334699: procathepsin L-like [K01365; EC 3.4.22.15]
  116334700: procathepsin L-like [K01365; EC 3.4.22.15]
  116334701: procathepsin L-like [K01365; EC 3.4.22.15]
  116334735: procathepsin L-like [K01365; EC 3.4.22.15]
  116334761: procathepsin L-like [K01365; EC 3.4.22.15]
  116334818: procathepsin L-like [K01365; EC 3.4.22.15]
  116334821: procathepsin L-like [K01365; EC 3.4.22.15]
  120434758: procathepsin L-like [K01365; EC 3.4.22.15]
  120434992: cathepsin S-like [K01365; EC 3.4.22.15]
  116333435: cathepsin S-like [K01368; EC 3.4.22.27]
  116333436: cathepsin S-like [K01368; EC 3.4.22.27]
  ctsk (116333437): cathepsin K [K01371; EC 3.4.22.38]
  napsa (116327850): napsin-A [K01379; EC 3.4.23.5]
  ctsd (116334288): cathepsin D [K01379; EC 3.4.23.5]
  mmp9 (116309707): matrix metalloproteinase-9 [K01403; EC 3.4.24.35]
  dnm3b (116314782): dynamin-3 isoform X1 [K01528; EC 3.6.5.5]
  116316399: dynamin-1-like isoform X1 [K01528; EC 3.6.5.5]
  dnm3a (116331102): dynamin 3a isoform X1 [K01528; EC 3.6.5.5]
  dnm1a (116331808): dynamin-1a isoform X2 [K01528; EC 3.6.5.5]
  atp6v1h (116333943): V-type H+-transporting ATPase subunit H [K02144]
  atp6v1ab (116314434): V-type proton ATPase catalytic subunit A [K02145; EC 7.1.2.2]
  116336189: V-type proton ATPase catalytic subunit A-like [K02145; EC 7.1.2.2]
  116333247: V-type proton ATPase subunit d 1 [K02146]
  atp6v1b2b (116321280): V-type proton ATPase subunit B, brain isoform [K02147]
  atp6v1b2a (116332166): V-type proton ATPase subunit B, kidney isoform [K02147]
  atp6v1c1b (116312057): V-type H+-transporting ATPase subunit C [K02148]
  116315213: V-type H+-transporting ATPase subunit C [K02148]
  116315286: V-type H+-transporting ATPase subunit C [K02148]
  atp6v1d (116312730): V-type H+-transporting ATPase subunit D [K02149]
  atp6v1e1a (116309391): V-type H+-transporting ATPase subunit E [K02150]
  atp6v1e1b (116334878): V-type H+-transporting ATPase subunit E [K02150]
  atp6v1f (116313768): V-type H+-transporting ATPase subunit F [K02151]
  atp6v1g1 (116321821): V-type H+-transporting ATPase subunit G [K02152]
  atp6v0e2 (116315573): V-type H+-transporting ATPase subunit e [K02153]
  atp6v0e1 (116324556): V-type H+-transporting ATPase subunit e [K02153]
  atp6v0a1a (116312475): V-type proton ATPase 116 kDa subunit a isoform X1 [K02154]
  atp6v0a1b (116319925): V-type proton ATPase 116 kDa subunit a isoform X1 [K02154]
  atp6v0a2a (116322479): V-type proton ATPase 116 kDa subunit a2 [K02154]
  tcirg1b (116324099): T cell immune regulator 1, ATPase H+ transporting V0 subunit a3b isoform X1 [K02154]
  atp6v0a2b (116332435): V-type proton ATPase 116 kDa subunit a [K02154]
  atp6v0ca (116314567): V-type H+-transporting ATPase 16kDa proteolipid subunit [K02155]
  116319850: V-type H+-transporting ATPase 16kDa proteolipid subunit [K02155]
  pik3r1 (116310476): phosphatidylinositol 3-kinase regulatory subunit alpha isoform X1 [K02649]
  pik3r2 (116314245): phosphatidylinositol 3-kinase regulatory subunit beta [K02649]
  116318253: phosphatidylinositol 3-kinase regulatory subunit beta-like [K02649]
  116321342: phosphatidylinositol 3-kinase regulatory subunit alpha-like [K02649]
  116323500: phosphatidylinositol 3-kinase regulatory subunit gamma-like isoform X1 [K02649]
  116331985: phosphatidylinositol 3-kinase regulatory subunit gamma-like [K02649]
  atp6v0b (116315318): V-type H+-transporting ATPase 21kDa proteolipid subunit [K03661]
  atp6ap1a (116311858): V-type H+-transporting ATPase S1 subunit [K03662]
  116321996: V-type H+-transporting ATPase S1 subunit [K03662]
  116310586: complement C3-like [K03990]
  116310625: complement C3-like [K03990]
  116310626: complement C3-like [K03990]
  116310627: LOW QUALITY PROTEIN: complement C3-like [K03990]
  116317080: complement C3-like [K03990]
  116312359: mannose-binding protein C-like [K03991]
  116335642: mannose-binding protein C-like [K03991]
  116313043: ras-related C3 botulinum toxin substrate 1-like [K04392]
  116313044: ras-related C3 botulinum toxin substrate 1-like isoform X1 [K04392]
  116313045: ras-related C3 botulinum toxin substrate 1-like [K04392]
  116313046: ras-related C3 botulinum toxin substrate 1-like [K04392]
  rac1a (116320129): ras-related C3 botulinum toxin substrate 1 [K04392]
  dctn1b (116315218): dynactin subunit 1 isoform X4 [K04648]
  116329926: dynactin subunit 1-like isoform X3 [K04648]
  thbs2a (116314178): thrombospondin-2 isoform X1 [K04659]
  thbs3a (116325605): thrombospondin-3a isoform X1 [K04659]
  116328451: cartilage oligomeric matrix protein [K04659]
  116328803: thrombospondin-2-like [K04659]
  thbs4b (116331785): thrombospondin-4-B [K04659]
  thbs4a (116332518): thrombospondin-4a [K04659]
  cftr (116317517): cystic fibrosis transmembrane conductance regulator [K05031; EC 5.6.1.6]
  116324118: toll-like receptor 1 [K05398]
  116324122: toll-like receptor 1 [K05398]
  tap1 (116311333): antigen peptide transporter 1 [K05653; EC 7.4.2.14]
  116317730: antigen peptide transporter 2-like [K05654; EC 7.4.2.14]
  116324041: antigen peptide transporter 2-like [K05654; EC 7.4.2.14]
  tap2t (116335631): antigen peptide transporter 2 [K05654; EC 7.4.2.14]
  actb2 (116327867): actin, cytoplasmic 2 [K05692]
  116335297: actin, cytoplasmic 1-like [K05692]
  116335299: actin, cytoplasmic 1-like [K05692]
  116335309: actin, cytoplasmic 2 [K05692]
  itgb1a (116311283): integrin beta-1a isoform X1 [K05719]
  116331628: integrin beta-1-like [K05719]
  syk (116315842): tyrosine-protein kinase SYK [K05855; EC 2.7.10.2]
  cd36 (116317096): platelet glycoprotein 4 [K06259]
  116316391: integrin alpha-M-like [K06461]
  116316845: integrin alpha-M-like [K06461]
  116317816: integrin alpha-X-like [K06461]
  116317818: integrin alpha-M-like [K06461]
  116317820: integrin alpha-M-like [K06461]
  116317822: integrin alpha-M-like [K06461]
  116320067: integrin alpha-M-like [K06461]
  116320069: integrin alpha-M-like [K06461]
  116320073: integrin alpha-M-like [K06461]
  116320082: integrin alpha-M-like [K06461]
  116327626: integrin alpha-M-like [K06461]
  116327637: integrin alpha-M-like [K06461]
  116327654: integrin alpha-M-like [K06461]
  116327655: integrin alpha-M-like [K06461]
  itgb2 (116325914): integrin beta-2 isoform X1 [K06464]
  116318550: low affinity immunoglobulin gamma Fc region receptor II-a-like isoform X1 [K06472]
  120437377: low affinity immunoglobulin gamma Fc region receptor II-b-like isoform X1 [K06472]
  116311034: integrin alpha-2 isoform X1 [K06481]
  itga5 (116322008): integrin alpha-5 [K06484]
  116327016: integrin alpha-5-like [K06484]
  itgav (116312449): LOW QUALITY PROTEIN: integrin alpha-V [K06487]
  116329797: integrin beta-3 [K06493]
  itgb3a (116330957): integrin beta-3a isoform X1 [K06493]
  cd63 (116321975): CD63 antigen [K06497]
  116327499: CD63 antigen-like [K06497]
  116323608: low affinity immunoglobulin gamma Fc region receptor III-A-like [K06498]
  116328765: high affinity immunoglobulin epsilon receptor subunit alpha-like [K06498]
  120443490: low affinity immunoglobulin gamma Fc region receptor III-A-like [K06498]
  lamp1a (116312220): lysosome-associated membrane glycoprotein 1a [K06528]
  lamp1b (116316051): lysosome-associated membrane glycoprotein 1b [K06528]
  lamp2 (116317602): lysosome-associated membrane glycoprotein 2 [K06528]
  pla2r1 (116311725): secretory phospholipase A2 receptor [K06560]
  116317810: macrophage mannose receptor 1-like isoform X1 [K06560]
  116320803: macrophage mannose receptor 1-like [K06560]
  116327404: macrophage mannose receptor 1-like [K06560]
  116327673: macrophage mannose receptor 1-like [K06560]
  116327970: macrophage mannose receptor 1-like [K06560]
  116329231: macrophage mannose receptor 1-like [K06560]
  mrc2 (116330967): LOW QUALITY PROTEIN: C-type mannose receptor 2 [K06560]
  116334552: macrophage mannose receptor 1-like [K06560]
  120440940: macrophage mannose receptor 1 isoform X1 [K06560]
  itgb5 (116335399): integrin beta-5 [K06588]
  116309268: H-2 class I histocompatibility antigen, Q9 alpha chain-like isoform X1 [K06751]
  116309323: major histocompatibility complex class I-related gene protein-like [K06751]
  116309326: major histocompatibility complex class I-related gene protein-like [K06751]
  116309447: class I histocompatibility antigen, F10 alpha chain-like [K06751]
  116309575: DLA class I histocompatibility antigen, A9/A9 alpha chain-like [K06751]
  116310247: H-2 class I histocompatibility antigen, Q10 alpha chain-like [K06751]
  116312603: class I histocompatibility antigen, F10 alpha chain-like [K06751]
  116312619: major histocompatibility complex class I-related gene protein-like isoform X2 [K06751]
  116312622: major histocompatibility complex class I-related gene protein-like isoform X1 [K06751]
  116312623: major histocompatibility complex class I-related gene protein-like isoform X1 [K06751]
  116314860: class I histocompatibility antigen, F10 alpha chain-like [K06751]
  116315008: major histocompatibility complex class I-related gene protein-like [K06751]
  116315009: major histocompatibility complex class I-related gene protein-like [K06751]
  116315010: BOLA class I histocompatibility antigen, alpha chain BL3-6-like isoform X1 [K06751]
  116315358: major histocompatibility complex class I-related gene protein-like isoform X1 [K06751]
  116315410: class I histocompatibility antigen, F10 alpha chain-like isoform X1 [K06751]
  116315411: class I histocompatibility antigen, F10 alpha chain-like [K06751]
  116315498: major histocompatibility complex class I-related gene protein-like [K06751]
  116315562: class I histocompatibility antigen, F10 alpha chain-like [K06751]
  116316941: major histocompatibility complex class I-related gene protein-like [K06751]
  116317418: major histocompatibility complex class I-related gene protein-like isoform X1 [K06751]
  116317426: class I histocompatibility antigen, F10 alpha chain-like isoform X1 [K06751]
  116317719: major histocompatibility complex class I-related gene protein-like [K06751]
  116318461: class I histocompatibility antigen, F10 alpha chain-like [K06751]
  116320887: major histocompatibility complex class I-related gene protein-like isoform X1 [K06751]
  116320888: major histocompatibility complex class I-related gene protein-like isoform X1 [K06751]
  116320890: major histocompatibility complex class I-related gene protein-like isoform X1 [K06751]
  116320894: major histocompatibility complex class I-related gene protein-like [K06751]
  116321305: class I histocompatibility antigen, F10 alpha chain-like [K06751]
  116323894: major histocompatibility complex class I-related gene protein-like [K06751]
  116323895: major histocompatibility complex class I-related gene protein-like [K06751]
  116324812: major histocompatibility complex class I-related gene protein-like isoform X1 [K06751]
  116325163: major histocompatibility complex class I-related gene protein-like [K06751]
  116326573: major histocompatibility complex class I-related gene protein-like [K06751]
  116326653: class I histocompatibility antigen, F10 alpha chain-like [K06751]
  116328436: class I histocompatibility antigen, F10 alpha chain-like [K06751]
  116329369: class I histocompatibility antigen, F10 alpha chain-like [K06751]
  116329859: class I histocompatibility antigen, F10 alpha chain-like [K06751]
  116329861: class I histocompatibility antigen, F10 alpha chain-like [K06751]
  116330502: major histocompatibility complex class I-related gene protein-like isoform X1 [K06751]
  116330534: major histocompatibility complex class I-related gene protein-like [K06751]
  116330536: major histocompatibility complex class I-related gene protein-like isoform X1 [K06751]
  116332639: major histocompatibility complex class I-related gene protein-like [K06751]
  116332660: major histocompatibility complex class I-related gene protein-like [K06751]
  116332686: major histocompatibility complex class I-related gene protein-like isoform X1 [K06751]
  116332706: major histocompatibility complex class I-related gene protein-like isoform X1 [K06751]
  116333508: class I histocompatibility antigen, F10 alpha chain-like [K06751]
  116333515: major histocompatibility complex class I-related gene protein-like isoform X1 [K06751]
  116334929: major histocompatibility complex class I-related gene protein-like [K06751]
  116335517: major histocompatibility complex class I-related gene protein-like [K06751]
  120432707: class I histocompatibility antigen, F10 alpha chain-like isoform X1 [K06751]
  120435542: class I histocompatibility antigen, F10 alpha chain-like [K06751]
  120435543: DLA class I histocompatibility antigen, A9/A9 alpha chain-like [K06751]
  120435675: major histocompatibility complex class I-related gene protein-like [K06751]
  120435697: class I histocompatibility antigen, F10 alpha chain-like [K06751]
  120435715: major histocompatibility complex class I-related gene protein-like [K06751]
  120435923: major histocompatibility complex class I-related gene protein-like [K06751]
  120436737: major histocompatibility complex class I-related gene protein-like [K06751]
  120436742: major histocompatibility complex class I-related gene protein-like [K06751]
  116310108: H-2 class II histocompatibility antigen, A-U alpha chain-like isoform X1 [K06752]
  116310966: H-2 class II histocompatibility antigen, E-S beta chain-like [K06752]
  116312433: H-2 class II histocompatibility antigen, A-U alpha chain-like [K06752]
  116312634: RLA class II histocompatibility antigen, DP alpha-1 chain-like [K06752]
  116312646: H-2 class II histocompatibility antigen, E-S beta chain-like [K06752]
  116312657: RLA class II histocompatibility antigen, DP alpha-1 chain-like [K06752]
  116312665: H-2 class II histocompatibility antigen, I-E beta chain-like [K06752]
  116313127: H-2 class II histocompatibility antigen, A-U alpha chain-like [K06752]
  116316843: RLA class II histocompatibility antigen, DP alpha-1 chain-like [K06752]
  116316844: H-2 class II histocompatibility antigen, E-S beta chain-like [K06752]
  116317135: rano class II histocompatibility antigen, A beta chain-like isoform X1 [K06752]
  116317136: rano class II histocompatibility antigen, A beta chain-like isoform X1 [K06752]
  116317950: H-2 class II histocompatibility antigen, A-Q alpha chain-like isoform X2 [K06752]
  116317972: class II histocompatibility antigen, B-L beta chain-like [K06752]
  116318198: mamu class II histocompatibility antigen, DR alpha chain-like [K06752]
  116318201: H-2 class II histocompatibility antigen, E-S beta chain-like [K06752]
  116318651: class II histocompatibility antigen, B-L beta chain-like isoform X1 [K06752]
  116318652: H-2 class II histocompatibility antigen, A-Q alpha chain-like isoform X1 [K06752]
  116321850: H-2 class II histocompatibility antigen, A-Q alpha chain-like [K06752]
  116324415: H-2 class II histocompatibility antigen, E-S beta chain-like [K06752]
  116324420: RLA class II histocompatibility antigen, DP alpha-1 chain-like [K06752]
  116328438: H-2 class II histocompatibility antigen, E-S beta chain-like [K06752]
  116328772: RLA class II histocompatibility antigen, DP alpha-1 chain-like [K06752]
  116328773: H-2 class II histocompatibility antigen, E-S beta chain-like [K06752]
  116331092: H-2 class II histocompatibility antigen, A-U alpha chain-like [K06752]
  116331322: DLA class II histocompatibility antigen, DR-1 beta chain-like isoform X1 [K06752]
  116331338: H-2 class II histocompatibility antigen, A-U alpha chain-like isoform X1 [K06752]
  116331343: H-2 class II histocompatibility antigen, A-U alpha chain-like [K06752]
  116331353: DLA class II histocompatibility antigen, DR-1 beta chain-like [K06752]
  116331354: DLA class II histocompatibility antigen, DR-1 beta chain-like isoform X1 [K06752]
  116331372: H-2 class II histocompatibility antigen, E-S beta chain-like isoform X2 [K06752]
  116331373: H-2 class II histocompatibility antigen, A-U alpha chain-like isoform X1 [K06752]
  116331585: H-2 class II histocompatibility antigen, E-S beta chain-like isoform X1 [K06752]
  116331586: RLA class II histocompatibility antigen, DP alpha-1 chain-like [K06752]
  116331587: H-2 class II histocompatibility antigen, A-B alpha chain-like [K06752]
  116331590: H-2 class II histocompatibility antigen, E-S beta chain-like [K06752]
  116332889: RLA class II histocompatibility antigen, DP alpha-1 chain-like isoform X1 [K06752]
  116332890: H-2 class II histocompatibility antigen, E-S beta chain-like [K06752]
  116333264: H-2 class II histocompatibility antigen, E-S beta chain-like [K06752]
  116333638: HLA class II histocompatibility antigen, DQ beta 1 chain-like [K06752]
  116334044: RLA class II histocompatibility antigen, DP alpha-1 chain-like isoform X1 [K06752]
  116335617: HLA class II histocompatibility antigen, DR alpha chain-like [K06752]
  116335986: H-2 class II histocompatibility antigen, A-U alpha chain-like [K06752]
  120432692: H-2 class II histocompatibility antigen, E-S beta chain-like [K06752]
  120432750: rano class II histocompatibility antigen, A beta chain-like [K06752]
  120433893: H-2 class II histocompatibility antigen, E-S beta chain-like [K06752]
  120434857: HLA class II histocompatibility antigen, DR alpha chain-like [K06752]
  120437913: H-2 class II histocompatibility antigen, E-S beta chain-like isoform X1 [K06752]
  120437990: class II histocompatibility antigen, B-L beta chain-like [K06752]
  120438036: RLA class II histocompatibility antigen, DP alpha-1 chain-like [K06752]
  120438466: H-2 class II histocompatibility antigen, E-S beta chain-like [K06752]
  120438627: H-2 class II histocompatibility antigen, E-S beta chain-like [K06752]
  120438655: H-2 class II histocompatibility antigen, A-U alpha chain-like isoform X1 [K06752]
  120438657: H-2 class II histocompatibility antigen, E-S beta chain-like [K06752]
  120438658: RLA class II histocompatibility antigen, DP alpha-1 chain-like [K06752]
  120438661: RLA class II histocompatibility antigen, DP alpha-1 chain-like [K06752]
  120438669: H-2 class II histocompatibility antigen, E-S beta chain-like [K06752]
  120438789: H-2 class II histocompatibility antigen, E-S beta chain-like [K06752]
  120438790: H-2 class II histocompatibility antigen, A-U alpha chain-like [K06752]
  120439964: HLA class II histocompatibility antigen, DQ beta 1 chain-like [K06752]
  120439965: H-2 class II histocompatibility antigen, A-Q alpha chain-like [K06752]
  sec61g (116328293): protein transport protein SEC61 subunit gamma and related proteins [K07342]
  116310264: tubulin alpha-1C chain-like [K07374]
  116312895: tubulin alpha chain [K07374]
  116312900: tubulin alpha chain-like isoform X1 [K07374]
  116312903: tubulin alpha chain-like [K07374]
  tuba5 (116317196): tubulin alpha 5 [K07374]
  116317224: tubulin alpha chain-like [K07374]
  116317235: tubulin alpha-1A chain-like [K07374]
  116317244: tubulin alpha-1A chain-like [K07374]
  116320327: tubulin alpha chain-like [K07374]
  116321977: tubulin alpha-1B chain [K07374]
  116336552: tubulin alpha-1A chain isoform X1 [K07374]
  tuba1c (116336553): tubulin alpha-1C chain [K07374]
  120432674: tubulin alpha-1C chain-like [K07374]
  120433648: tubulin alpha chain-like [K07374]
  116317083: tubulin beta-4B chain-like [K07375]
  tubb4bl (116317641): tubulin beta-4B chain [K07375]
  116318722: tubulin beta chain-like isoform X1 [K07375]
  tubb1 (116320727): tubulin beta-1 chain [K07375]
  tubb5 (116323781): tubulin beta-5 chain isoform X1 [K07375]
  116325054: tubulin beta-1 chain [K07375]
  116325297: tubulin beta-4B chain [K07375]
  tubb6 (116330770): tubulin beta-5 chain [K07375]
  116331927: tubulin beta chain-like [K07375]
  rac2 (116317352): ras-related C3 botulinum toxin substrate 2 [K07860]
  rab27a (116334601): Ras-related protein Rab-27A [K07885]
  rab27b (116324882): ras-related protein Rab-27B [K07886]
  116325645: ras-related protein Rab-27B-like isoform X1 [K07886]
  rab5ab (116311339): RAB5A, member RAS oncogene family, b [K07887]
  rab5aa (116312049): RAB5A, member RAS oncogene family, a [K07887]
  rab5b (116327355): ras-related protein Rab-5B isoform X1 [K07888]
  rab5c (116312470): ras-related protein Rab-5C [K07889]
  116329813: ras-related protein Rab-5C-like [K07889]
  si:dkey-13a21.4 (116314885): ras-related protein rab7 [K07897; EC 3.6.5.2]
  rab7a (116330155): ras-related protein Rab-7a [K07897; EC 3.6.5.2]
  116333814: ras-related protein rab7-like [K07897; EC 3.6.5.2]
  116333874: ras-related protein rab7-like isoform X1 [K07897; EC 3.6.5.2]
  116333875: ras-related protein rab7-like isoform X1 [K07897; EC 3.6.5.2]
  116333929: ras-related protein rab7-like isoform X1 [K07897; EC 3.6.5.2]
  cyba (116335780): cytochrome b-245, alpha polypeptide [K08009]
  ncf2 (116335751): neutrophil cytosolic factor 2 [K08010]
  ncf1 (116333191): neutrophil cytosolic factor 1 [K08011]
  ncf4 (116312595): neutrophil cytosolic factor 4 [K08012]
  canx (116329670): calnexin [K08054]
  calr3b (116313406): calreticulin [K08057]
  116320843: calreticulin [K08057]
  calr (116323149): calreticulin [K08057]
  pik3r4 (116332182): phosphoinositide 3-kinase regulatory subunit 4 [K08333; EC 2.7.11.1]
  becn1 (116329832): beclin [K08334]
  atg12 (116323841): ubiquitin-like protein ATG12 [K08336]
  atg7 (116313643): ubiquitin-like modifier-activating enzyme ATG7 [K08337]
  atg5 (116333468): autophagy-related protein 5 [K08339]
  gabarapa (116310393): GABA(A) receptor-associated protein [K08341]
  116319113: GABA(A) receptor-associated protein [K08341]
  116322525: GABA(A) receptor-associated protein [K08341]
  zgc:92606 (116323825): GABA(A) receptor-associated protein [K08341]
  atg4b (116312963): cysteine protease ATG4 [K08342; EC 3.4.22.-]
  atg4da (116321352): cysteine protease ATG4 [K08342; EC 3.4.22.-]
  116326918: cysteine protease ATG4 [K08342; EC 3.4.22.-]
  atg4c (116336395): cysteine protease ATG4 [K08342; EC 3.4.22.-]
  atg3 (116329968): ubiquitin-like-conjugating enzyme ATG3 [K08343]
  116332262: syntaxin-7 isoform X1 [K08488]
  stx18 (116326532): syntaxin 18 [K08492]
  116318047: synaptosomal-associated protein 23 isoform X1 [K08508]
  vamp7 (116329395): vesicle-associated membrane protein 7 [K08515]
  sec22bb (116310050): vesicle-trafficking protein SEC22b-B [K08517]
  sec61b (116331329): protein transport protein SEC61 subunit beta [K09481]
  colec12 (116316923): collectin sub-family member 12 [K10062]
  116329279: collectin sub-family member 12 [K10062]
  m6pr (116323801): cation-dependent mannose-6-phosphate receptor [K10089]
  116312407: toll-like receptor 2 [K10159]
  116312408: toll-like receptor 2 [K10159]
  116317422: toll-like receptor 2 [K10159]
  tlr18 (116333491): toll-like receptor 18 [K10159]
  116309644: toll-like receptor 1 [K10169]
  dync1h1 (116327059): cytoplasmic dynein 1 heavy chain 1 isoform X1 [K10413]
  dync2h1 (116322966): cytoplasmic dynein 2 heavy chain 1 isoform X2 [K10414]
  116316287: cytoplasmic dynein 1 intermediate chain 2-like isoform X4 [K10415]
  dync1i1a (116319472): cytoplasmic dynein 1 intermediate chain 1 isoform X1 [K10415]
  dync1i2a (116322921): dynein, cytoplasmic 1, intermediate chain 2a isoform X1 [K10415]
  dync1li1 (116312007): cytoplasmic dynein 1 light intermediate chain 1 [K10416]
  dync1li2 (116324265): cytoplasmic dynein 1 light intermediate chain 2 isoform X1 [K10416]
  dync2li1 (116325764): cytoplasmic dynein 2 light intermediate chain 1 [K10417]
  dynll1 (116311012): dynein light chain 1, cytoplasmic [K10418]
  dynll2b (116313613): dynein, light chain, LC8-type 2b [K10418]
  dynll2a (116313864): dynein, light chain, LC8-type 2a [K10418]
  dynlrb1 (116317076): dynein light chain roadblock-type 1 [K10419]
  116318315: dynein light chain roadblock-type 2 isoform X3 [K10419]
  dynlt1b (116310759): dynein light chain Tctex-type 1 [K10420]
  dynlt3 (116316187): dynein light chain Tctex-type 3 isoform X2 [K10420]
  116325332: dynein light chain Tctex-type 1-like [K10420]
  dctn2 (116320725): dynactin subunit 2 isoform X3 [K10424]
  dctn3 (116333474): dynactin subunit 3 [K10425]
  dctn4 (116324545): dynactin subunit 4 isoform X1 [K10426]
  dctn5 (116311416): dynactin subunit 5 [K10427]
  116325952: dynactin subunit 6-like [K10428]
  dctn6 (116333186): dynactin subunit 6 [K10428]
  map1lc3b (116315807): microtubule-associated protein 1 light chain [K10435]
  map1lc3c (116316250): microtubule-associated protein 1 light chain [K10435]
  map1lc3a (116317069): microtubule-associated protein 1 light chain [K10435]
  map1lc3cl (116317619): microtubule-associated protein 1 light chain [K10435]
  116330160: protein transport protein SEC61 subunit alpha [K10956]
  sec61a1a (116333825): protein transport protein SEC61 subunit alpha [K10956]
  anpeplb (116310117): alanyl (membrane) aminopeptidase a [K11140; EC 3.4.11.2]
  116325624: aminopeptidase Ey-like [K11140; EC 3.4.11.2]
  116325626: aminopeptidase Ey-like [K11140; EC 3.4.11.2]
  116331013: aminopeptidase Ey-like [K11140; EC 3.4.11.2]
  116331014: aminopeptidase Ey-like [K11140; EC 3.4.11.2]
  116331015: aminopeptidase N-like [K11140; EC 3.4.11.2]
  hgs (116317638): hepatocyte growth factor-regulated tyrosine kinase substrate [K12182]
  eea1 (116335577): early endosome antigen 1 [K12478]
  116314316: low affinity immunoglobulin gamma Fc region receptor II-like [K12560]
  116321146: low affinity immunoglobulin gamma Fc region receptor II-like [K12560]
  120436245: B-cell receptor CD22-like [K12560]
  120439145: low affinity immunoglobulin gamma Fc region receptor II-like [K12560]
  nos1 (116325579): nitric oxide synthase, brain [K13240; EC 1.14.13.39]
  stx4 (116335626): syntaxin-4 [K13502]
  vamp1 (116312252): vesicle-associated membrane protein 2 [K13504]
  vamp2 (116329153): vesicle-associated membrane protein 2 [K13504]
  vamp3 (116326461): vesicle-associated membrane protein 3 [K13505]
  116313791: LOW QUALITY PROTEIN: syntaxin-12 [K13813]
  120436479: syntaxin-12-like [K13813]
  120440500: syntaxin-12-like [K13813]
  coro1a (116328897): coronin-1A [K13882]
  116321125: Rab-interacting lysosomal protein [K13883]
  marco (116311437): macrophage receptor with collagenous structure [K13884]
  scarb1 (116329319): scavenger receptor class B member 1 isoform X1 [K13885]
  116321843: lysozyme C [K13915; EC 3.2.1.17]
  116334131: lysozyme C [K13915; EC 3.2.1.17]
  116336520: lysozyme C [K13915; EC 3.2.1.17]
  actr1b (116321706): actin related protein 1B [K16575]
  actr10 (116332269): actin-related protein 10 [K16576]
  116322283: thrombospondin-1-like [K16857]
  thbs1b (116325269): thrombospondin-1 [K16857]
  atg16l1 (116335359): autophagy-related protein 16-1 [K17890]
  rubcn (116334681): run domain Beclin-1 interacting and cysteine-rich containing protein [K19330]
  rabgef1 (116319045): Rab5 GDP/GTP exchange factor [K20131]
  rabgef1l (116323611): Rab5 GDP/GTP exchange factor [K20131]
  116332480: Rab5 GDP/GTP exchange factor [K20131]
  116316972: oxysterol-binding protein-related protein 1/2 [K20174]
  116317177: oxysterol-binding protein-related protein 1/2 [K20174]
  osbpl1a (116331093): oxysterol-binding protein-related protein 1/2 [K20174]
  osbpl2b (116332320): oxysterol-binding protein-related protein 1/2 [K20174]
  vps11 (116324081): vacuolar protein sorting-associated protein 11 [K20179]
  vps16 (116317011): vacuolar protein sorting-associated protein 16 [K20180]
  vps18 (116332247): vacuolar protein sorting-associated protein 18 [K20181]
  vps33a (116323911): vacuolar protein sorting-associated protein 33A [K20182]
  vps39 (116318069): Vam6/Vps39-like protein vacuolar protein sorting-associated protein 39 [K20183]
  120434838: Vam6/Vps39-like protein vacuolar protein sorting-associated protein 39 [K20183]
  vps41 (116335959): vacuolar protein sorting-associated protein 41 [K20184]
  mon1a (116314872): vacuolar fusion protein MON1 [K20195]
  mon1bb (116334218): vacuolar fusion protein MON1 [K20195]
  atg16l2 (116314209): autophagy-related protein 16-2 [K20868]
  uvrag (116320586): UV radiation resistance-associated gene protein [K21249]
  cybb (116325333): NADPH oxidase 2 [K21421; EC 1.-.-.-]
  hvcn1 (116333245): voltage-gated hydrogen channel 1 [K22644]
  116310617: dynamin-2 isoform X1 [K23484; EC 3.6.5.5]
  dnm2a (116317631): dynamin-3 isoform X1 [K23484; EC 3.6.5.5]
  ccz1 (116320147): vacuolar fusion protein CCZ1, animal type [K27045]
  gapvd1 (116323501): GTPase-activating protein and VPS9 domain-containing protein 1 [K27566]
